Type X secretion system in Paradevosia shaoguanensis J5-3

Genome GCF_016801025.1 (Alphaproteobacteria); 2 of 6 orthologous groups present.

- ChiX, Type X secretion system peptidoglycan hydrolase component ChiX (COG6078): JNE37_RS19495 (WP_203064462.1, 150 aa)
- ZliS, Type X secretion system component, combines lysozyme-like N-acetylmuramidase GH108 and peptidoglycan hydrolase domains (COG3926): JNE37_RS01630 (WP_203065104.1, 257 aa), JNE37_RS20900 (WP_203064685.1, 248 aa)
Not found in this genome: ChiW (COG6077), ChiY (COG6079), ChiZ (COG6080), LydA (COG6081)
